Organism: Frigidibacter mobilis cai42, genome GCF_001620265.1 (Alphaproteobacteria); 4 of 4 orthologous groups of one pathway present.

- ProB, Glutamate 5-kinase (COG0263; EC 2.7.2.11): AKL17_RS08505 (WP_066812307.1, 376 aa)
  L-glutamate + ATP = L-glutamyl 5-phosphate + ADP
- ProA, Gamma-glutamyl phosphate reductase (COG0014; EC 1.2.1.41): AKL17_RS08510 (WP_066812308.1, 421 aa)
  L-glutamate 5-semialdehyde + phosphate + NADP(+) = L-glutamyl 5-phosphate + NADPH + H(+)
- ProC, Pyrroline-5-carboxylate reductase (COG0345; EC 1.5.1.2): AKL17_RS04585 (WP_066811021.1, 270 aa)
  (1) L-proline + NAD(+) = (S)-1-pyrroline-5-carboxylate + NADH + 2 H(+). (2) L-proline + NADP(+) = (S)-1-pyrroline-5-carboxylate + NADPH + 2 H(+)
- OCDMu, Ornithine cyclodeaminase (COG2423; EC 4.3.1.12): AKL17_RS00855 (WP_066808693.1, 328 aa), AKL17_RS22070 (WP_066817779.1, 308 aa)
  L-ornithine = L-proline + NH4(+)

Pathway or system: Proline biosynthesis.
